Biotin metabolism in Emericella nidulans (strain FGSC A4 / ATCC 38163 / CBS 112.46 / NRRL 194 / M139)
Subsystem of Path2Models BMID000000141085, a genome-scale metabolic model of Emericella nidulans (strain FGSC A4 / ATCC 38163 / CBS 112.46 / NRRL 194 / M139). It holds 10 reactions and 8 genes.
The model assigns no subsystems; reactions are grouped by the KEGG pathway of their KEGG reaction, so a group may be only a fragment of its pathway. Arrows are two-way because the pipeline did not curate directions.

reaction | equation | compartment | EC | gene rule | PMID
MNXR48741_i: Biotinyl-5'-AMP:apo-[carboxylase] ligase (AMP-forming) | H(+) + AMP + Holo-[carboxylase] ⇌ biotinyl-5'-AMP + Apo-[carboxylase] | intracellular | 6.3.4.10, 6.3.4.11, 6.3.4.15, 6.3.4.9 | AN6055_2 | -
MNXR934_i: biotin:CoA ligase (AMP-forming) | H(+) + ATP + biotin ⇌ diphosphate(3-) + biotinyl-5'-AMP | intracellular | 6.2.1.11, 6.3.4.10, 6.3.4.11, 6.3.4.15, 6.3.4.9 | AN6055_2 | -
MNXR59220_i: dethiobiotin:sulfur sulfurtransferase | 2 H(+) + dethiobiotin(1-) + 2 S-adenosyl-L-methionine + 2 e(-) + a sulfur acceptor ⇌ biotin + 2 5'-deoxyadenosine + 2 L-methionine zwitterion | intracellular | 2.8.1.6 | AN6643_2 | -
MNXR61368_i: 3-hydroxyglutaryl-[acp]-methyl-ester:NADP+ oxidoreductase | H(+) + NADPH + 3-Ketoglutaryl-[acp] methyl ester ⇌ NADP(+) + 3-Hydroxyglutaryl-[acp] methyl ester | intracellular | 1.1.1.100 | AN4934_2 or AN6450_2 or AN7806_2 | -
MNXR61372_i: 3-hydroxypimeloyl-[acp]-methyl-ester:NADP+ oxidoreductase | H(+) + NADPH + 3-Ketopimeloyl-[acp] methyl ester ⇌ NADP(+) + 3-Hydroxypimeloyl-[acp] methyl ester | intracellular | 1.1.1.100 | AN4934_2 or AN6450_2 or AN7806_2 | -
MNXR700_i: S-Adenosyl-L-methionine:8-amino-7-oxononanoate aminotransferase | 8-amino-7-oxononanoic acid zwitterion + S-adenosyl-L-methionine ⇌ 7,8-diaminononanoate cation + S-adenosyl-4-methylthio-2-oxobutanoate | intracellular | 2.6.1.62 | AN6644_2 | -
MNXR733_i: 6-Carboxyhexanoyl-CoA:L-alanine C-carboxyhexanoyltransferase (decarboxylating) | H(+) + L-alanine zwitterion + pimeloyl-CoA(5-) ⇌ 8-amino-7-oxononanoic acid zwitterion + CoA + CO(2) | intracellular | 2.3.1.47 | AN6645_2 | -
MNXR61376_i: RXN-11484.c | 8-amino-7-oxononanoic acid zwitterion + CO(2) + holo-[acyl-carrier protein] ⇌ Pimelyl-[acyl-carrier protein] + L-alanine zwitterion | intracellular | 2.3.1.47 | AN6645_2 | -
MNXR61371_i: glutaryl-[acp]-methyl-ester:malonyl-[acyl-carrier protein] C-acyltransferase (decarboxylating) | CO(2) + holo-[acyl-carrier protein] + 3-Ketopimeloyl-[acp] methyl ester ⇌ carboxyacetyl-[acyl-carrier protein] + Glutaryl-[acp] methyl ester | intracellular | 2.3.1.179, 2.3.1.41 | AN7489_2 | -
MNXR61367_i: malonyl-[acyl-carrier protein]-methyl-ester:malonyl-[acyl-carrier protein] C-acyltransferase | CO(2) + holo-[acyl-carrier protein] + 3-Ketoglutaryl-[acp] methyl ester ⇌ carboxyacetyl-[acyl-carrier protein] + Malonyl-[acp] methyl ester | intracellular | 2.3.1.179, 2.3.1.41 | AN7489_2 | -